Organism: Kocuria palustris PEL. Proteins placed by automatic annotation (unreviewed entries).

Sub-pathway: menaquinol from 1,4-dihydroxy-2-naphthoate
Step 1 of 2: 1,4-dihydroxy-2-naphthoate polyprenyltransferase (EC 2.5.1.74). Genes: menA (C884_01762, M2YF99)
  an all-trans-polyprenyl diphosphate + 1,4-dihydroxy-2-naphthoate + H(+) = a 2-demethylmenaquinol + CO2 + diphosphate [RHEA:26478]
Step 2 of 2: demethylmenaquinone methyltransferase (EC 2.1.1.163). Genes: menG (C884_01748, M2YFA9)
  a 2-demethylmenaquinol + S-adenosyl-L-methionine = a menaquinol + S-adenosyl-L-homocysteine + H(+) [RHEA:42640]

Not placed at a step:
Member: o-succinylbenzoate synthase (EC 4.2.1.113). Genes: menC (C884_01753, M2YFB2)
  (1R,6R)-6-hydroxy-2-succinyl-cyclohexa-2,4-diene-1-carboxylate = 2-succinylbenzoate + H2O [RHEA:10196]
Member: 2-succinyl-5-enolpyruvyl-6-hydroxy-3-cyclohexene-1-carboxylic-acid synthase (EC 2.2.1.9). Genes: menD (C884_01751, M2XWP5)
  isochorismate + 2-oxoglutarate + H(+) = 5-enolpyruvoyl-6-hydroxy-2-succinyl-cyclohex-3-ene-1-carboxylate + CO2 [RHEA:25593]
Member: 1,4-dihydroxy-2-naphthoyl-CoA synthase (EC 4.1.3.36). Genes: menB (C884_01760, M2WFD0)
  2-succinylbenzoyl-CoA + H(+) = 1,4-dihydroxy-2-naphthoyl-CoA + H2O [RHEA:26562]

Pathway: menaquinone biosynthesis (quinol/quinone metabolism) in Kocuria palustris PEL.
